Hopanoid biosynthesis in Streptomyces liliifuscus

Class: Secondary metabolite biosynthesis. Proteins placed by automatic annotation (unreviewed entries).

Other members. Genes: shc (JEQ17_08695, A0A7T7I298)
